272917.10 (emmamglass/ProbioticsAndWomensHealth): Exchange and demand reactions
Organism: Planococcus chinensis
47 reactions.

Boundary reactions, extracellular, both ways: L-Valine; Mn2+; Riboflavin; K+; Deoxyadenosine; D-Fructose; Thyminose; Tetrathionate; Oxaloacetate; Pyridoxol; Cl-; Ca2+; L-Phenylalanine; Citrate; Fe2+; Co2+; Mg; Phosphate; Citrulline; BIOT; PAN; L-Methionine; L-Leucine; Na+; Thiamin; H2O; H+; Sulfite; methymenaquinol 7; L-Alanine; L-Arginine; L-Asparagine; L-Aspartate; L-Cysteine; L-Glutamine; L-Glutamate; Glycine; L-Histidine; L-Isoleucine; L-Lysine; L-Proline; L-Serine; L-Threonine; L-Tryptophan; L-Tyrosine; D-Glucose.
Boundary reactions, cytosol, leaves the system: Biomass.